Pathway: Glycerophospholipid metabolism - Carcharhinus amblyrhynchos (grey reef shark)
KEGG pathway camb00564
Organism: Carcharhinus amblyrhynchos (grey reef shark)
Derived from the reference map by orthology, which does not show that the pathway is active here.
Only part of this genome's gene assignments is listed here.
Class: Metabolism > Lipid metabolism

Reactions:
  Choline phosphate => CDP-choline. CTP + Choline phosphate <=> Diphosphate + CDP-choline (R01890, EC 2.7.7.15). Catalysed by choline-phosphate cytidylyltransferase: pcyt1aa (145341164), pcyt1ba (145353296).
  Ethanolamine phosphate => CDP-ethanolamine. CTP + Ethanolamine phosphate <=> Diphosphate + CDP-ethanolamine (R02038, EC 2.7.7.14). Catalysed by ethanolamine-phosphate cytidylyltransferase: pcyt2 (145356628).
  Phosphatidate => 1,2-Diacyl-sn-glycerol. Phosphatidate + H2O <=> 1,2-Diacyl-sn-glycerol + Orthophosphate (R02239, EC 3.1.3.4). Catalysed by phospholipid phosphatase: plpp3 (145347699).
  Phosphatidylcholine => 1-Acyl-sn-glycero-3-phosphocholine. Phosphatidylcholine + H2O <=> 1-Acyl-sn-glycero-3-phosphocholine + Fatty acid (R01315, EC 3.1.1.4). Catalysed by secretory phospholipase A2: LOC145355996 (145355996), pla2g12b (145360447), LOC145361255 (145361255); phospholipase B1, membrane-associated: LOC145352216 (145352216); cytosolic phospholipase A2: LOC145347814 (145347814).
  1-Acyl-sn-glycero-3-phosphocholine => sn-Glycero-3-phosphocholine. 1-Acyl-sn-glycero-3-phosphocholine + H2O <=> sn-Glycero-3-phosphocholine + Fatty acid (R02746, EC 3.1.1.5). Catalysed by phospholipase B1, membrane-associated: LOC145352216.
  1-Acyl-sn-glycerol 3-phosphate => Phosphatidate. Phosphatidate + CoA <=> 1-Acyl-sn-glycerol 3-phosphate + Acyl-CoA (R02241, EC 2.3.1.51). Catalysed by lysophosphatidic acid acyltransferase / lysophosphatidylinositol acyltransferase: LOC145338777 (145338777), agpat4 (145350852).
  2-Acyl-sn-glycero-3-phosphocholine => sn-Glycero-3-phosphocholine. 2-Acyl-sn-glycero-3-phosphocholine + H2O <=> sn-Glycero-3-phosphocholine + Fatty acid (R02747, EC 3.1.1.5). Catalysed by lysophospholipase II: lypla2 (145357768); phospholipase B1, membrane-associated: LOC145352216.
  Phosphatidylethanolamine => Ethanolamine phosphate + 1,2-Diacyl-sn-glycerol. Phosphatidylethanolamine + H2O <=> 1,2-Diacyl-sn-glycerol + Ethanolamine phosphate (R02052, EC 3.1.4.62). Catalysed by ceramide phosphoethanolamine synthase / phosphatidylethanolamine phospholipase C: samd8b (145360473).
  Phosphatidylethanolamine => 1-Acyl-sn-glycero-3-phosphoethanolamine. Phosphatidylethanolamine + H2O <=> 1-Acyl-sn-glycero-3-phosphoethanolamine + Fatty acid (R02053, EC 3.1.1.4). Catalysed by secretory phospholipase A2: LOC145355996, pla2g12b, LOC145361255; phospholipase B1, membrane-associated: LOC145352216; cytosolic phospholipase A2: LOC145347814.
  1-Acyl-sn-glycero-3-phosphoethanolamine => sn-Glycero-3-phosphoethanolamine. 1-Acyl-sn-glycero-3-phosphoethanolamine + H2O <=> Fatty acid + sn-Glycero-3-phosphoethanolamine (R03416, EC 3.1.1.5). Catalysed by phospholipase B1, membrane-associated: LOC145352216.
  2-Acyl-sn-glycero-3-phosphoethanolamine => sn-Glycero-3-phosphoethanolamine. 2-Acyl-sn-glycero-3-phosphoethanolamine + H2O <=> Fatty acid + sn-Glycero-3-phosphoethanolamine (R03417, EC 3.1.1.5). Catalysed by lysophospholipase II: lypla2; phospholipase B1, membrane-associated: LOC145352216.
  1-Acylglycerophosphoinositol => 1-Phosphatidyl-D-myo-inositol. Acyl-CoA + 1-Acylglycerophosphoinositol <=> CoA + 1-Phosphatidyl-D-myo-inositol (R09034, EC 2.3.1.-). Catalysed by lysophosphatidic acid acyltransferase / lysophosphatidylinositol acyltransferase: LOC145338777, agpat4.
